A KEGG organism pathway
Organism: Cyanidioschyzon merolae (Eukaryotes > Plants > Red algae > Bangiophyceae)
Genes are placed on KEGG's reference pathway by orthology. The organism may not use every step.

[Reaction sequence 1]
1. D-Glyceraldehyde 3-phosphate + Pyruvate <=> 1-Deoxy-D-xylulose 5-phosphate. Pyruvate + D-Glyceraldehyde 3-phosphate <=> 1-Deoxy-D-xylulose 5-phosphate + CO2 (R05636, EC 2.2.1.7). Catalysed by 1-deoxy-D-xylulose-5-phosphate synthase: CYME_CMF089C.
2. 1-Deoxy-D-xylulose 5-phosphate => 2-C-Methyl-D-erythritol 4-phosphate. 2-C-Methyl-D-erythritol 4-phosphate + NADP+ <=> 1-Deoxy-D-xylulose 5-phosphate + NADPH + H+ (R05688, EC 1.1.1.267). Catalysed by 1-deoxy-D-xylulose-5-phosphate reductoisomerase: CYME_CMG148C.
3. 2-C-Methyl-D-erythritol 4-phosphate => 4-(Cytidine 5'-diphospho)-2-C-methyl-D-erythritol. 2-C-Methyl-D-erythritol 4-phosphate + CTP <=> 4-(Cytidine 5'-diphospho)-2-C-methyl-D-erythritol + Diphosphate (R05633, EC 2.7.7.60). Catalysed by 2-C-methyl-D-erythritol 4-phosphate cytidylyltransferase: CYME_CMH115C.
4. 4-(Cytidine 5'-diphospho)-2-C-methyl-D-erythritol => 2-Phospho-4-(cytidine 5'-diphospho)-2-C-methyl-D-erythritol. 4-(Cytidine 5'-diphospho)-2-C-methyl-D-erythritol + ATP <=> 2-Phospho-4-(cytidine 5'-diphospho)-2-C-methyl-D-erythritol + ADP (R05634, EC 2.7.1.148). Catalysed by 4-diphosphocytidyl-2-C-methyl-D-erythritol kinase: CYME_CMS444C.
5. 2-Phospho-4-(cytidine 5'-diphospho)-2-C-methyl-D-erythritol => 2-C-Methyl-D-erythritol 2,4-cyclodiphosphate. 2-Phospho-4-(cytidine 5'-diphospho)-2-C-methyl-D-erythritol <=> 2-C-Methyl-D-erythritol 2,4-cyclodiphosphate + CMP (R05637, EC 4.6.1.12). Catalysed by 2-C-methyl-D-erythritol 2,4-cyclodiphosphate synthase: CYME_CMT435C.
6. 2-C-Methyl-D-erythritol 2,4-cyclodiphosphate => 1-Hydroxy-2-methyl-2-butenyl 4-diphosphate. 2-C-Methyl-D-erythritol 2,4-cyclodiphosphate + 2 Reduced ferredoxin <=> 1-Hydroxy-2-methyl-2-butenyl 4-diphosphate + H2O + 2 Oxidized ferredoxin (R08689, EC 1.17.7.1). Catalysed by (E)-4-hydroxy-3-methylbut-2-enyl-diphosphate synthase: CYME_CML284C. Alternatively: 1-Hydroxy-2-methyl-2-butenyl 4-diphosphate + H2O + Oxidized flavodoxin <=> 2-C-Methyl-D-erythritol 2,4-cyclodiphosphate + Reduced flavodoxin (R10859, EC 1.17.7.3). Catalysed by (E)-4-hydroxy-3-methylbut-2-enyl-diphosphate synthase: CYME_CML284C.
7. 1-Hydroxy-2-methyl-2-butenyl 4-diphosphate => Isopentenyl diphosphate. 1-Hydroxy-2-methyl-2-butenyl 4-diphosphate + 2 Reduced ferredoxin + 2 H+ <=> Isopentenyl diphosphate + 2 Oxidized ferredoxin + H2O (R05884, EC 1.17.7.4). Catalysed by 4-hydroxy-3-methylbut-2-en-1-yl diphosphate reductase: CYME_CMJ152C.
8. Isopentenyl diphosphate <=> Dimethylallyl diphosphate (R01123, EC 5.3.3.2). Catalysed by isopentenyl-diphosphate Delta-isomerase: CYME_CMB062C.

[Reaction sequence 2]
1. Dimethylallyl diphosphate + Isopentenyl diphosphate => Geranyl diphosphate. Dimethylallyl diphosphate + Isopentenyl diphosphate <=> Diphosphate + Geranyl diphosphate (R01658, EC 2.5.1.1). Catalysed by farnesyl diphosphate synthase: CYME_CMM269C; geranylgeranyl diphosphate synthase, type II: CYME_CMK058C.
2. Geranyl diphosphate + Isopentenyl diphosphate => trans,trans-Farnesyl diphosphate. Geranyl diphosphate + Isopentenyl diphosphate <=> Diphosphate + trans,trans-Farnesyl diphosphate (R02003, EC 2.5.1.10). Catalysed by farnesyl diphosphate synthase: CYME_CMM269C; geranylgeranyl diphosphate synthase, type II: CYME_CMK058C.
3. trans,trans-Farnesyl diphosphate + Isopentenyl diphosphate => Geranylgeranyl diphosphate. trans,trans-Farnesyl diphosphate + Isopentenyl diphosphate <=> Diphosphate + Geranylgeranyl diphosphate (R02061, EC 2.5.1.29). Catalysed by geranylgeranyl diphosphate synthase, type II: CYME_CMK058C.

[Further reactions]
* Acetyl-CoA <=> Acetoacetyl-CoA. 2 Acetyl-CoA <=> CoA + Acetoacetyl-CoA (R00238, EC 2.3.1.9). Catalysed by acetyl-CoA C-acetyltransferase: CYME_CMA042C, CYME_CME087C.
* Acetoacetyl-CoA + Acetyl-CoA => (S)-3-Hydroxy-3-methylglutaryl-CoA. (S)-3-Hydroxy-3-methylglutaryl-CoA + CoA <=> Acetyl-CoA + H2O + Acetoacetyl-CoA (R01978, EC 2.3.3.10). Catalysed by hydroxymethylglutaryl-CoA synthase: CYME_CMM189C.
* 1-Hydroxy-2-methyl-2-butenyl 4-diphosphate => Dimethylallyl diphosphate. Dimethylallyl diphosphate + 2 Oxidized ferredoxin + H2O <=> 1-Hydroxy-2-methyl-2-butenyl 4-diphosphate + 2 Reduced ferredoxin + 2 H+ (R08210, EC 1.17.7.4). Catalysed by 4-hydroxy-3-methylbut-2-en-1-yl diphosphate reductase: CYME_CMJ152C.
* trans,trans-Farnesyl diphosphate => ditrans,polycis-Polyprenyl diphosphate. trans,trans-Farnesyl diphosphate + n Isopentenyl diphosphate <=> ditrans,polycis-Polyprenyl diphosphate + n Diphosphate (R05556, EC 2.5.1.87). Catalysed by ditrans,polycis-polyprenyl diphosphate synthase: CYME_CMB126C.
* trans,trans-Farnesyl diphosphate => all-trans-Hexaprenyl diphosphate. trans,trans-Farnesyl diphosphate + 3 Isopentenyl diphosphate <=> all-trans-Hexaprenyl diphosphate + 3 Diphosphate (R09245, EC 2.5.1.83). Catalysed by hexaprenyl diphosphate synthase: CYME_CMJ246C.
* trans,trans-Farnesyl diphosphate => S-Farnesyl protein. trans,trans-Farnesyl diphosphate + Protein-cysteine <=> S-Farnesyl protein + Diphosphate (R09844, EC 2.5.1.58). Catalysed by protein farnesyltransferase subunit beta: CYME_CMS122C; protein farnesyltransferase/geranylgeranyltransferase type-1 subunit alpha: CYME_CML138C.
* Protein C-terminal S-farnesyl-L-cysteine => Protein C-terminal S-farnesyl-L-cysteine methyl ester. S-Adenosyl-L-methionine + Protein C-terminal S-farnesyl-L-cysteine <=> S-Adenosyl-L-homocysteine + Protein C-terminal S-farnesyl-L-cysteine methyl ester (R04496, EC 2.1.1.100). Catalysed by protein-S-isoprenylcysteine O-methyltransferase: CYME_CMH202C.
* Geranylgeranyl diphosphate => Phytyl diphosphate. Geranylgeranyl diphosphate + 3 H+ + 3 NADPH <=> Phytyl diphosphate + 3 NADP+ (R02063, EC 1.3.1.83). Catalysed by geranylgeranyl diphosphate/geranylgeranyl-bacteriochlorophyllide a reductase: CYME_CMJ154C.
* Geranylgeranyl diphosphate => all-trans-Hexaprenyl diphosphate. Geranylgeranyl diphosphate + 2 Isopentenyl diphosphate <=> all-trans-Hexaprenyl diphosphate + 2 Diphosphate (R09246, EC 2.5.1.82). Catalysed by hexaprenyl diphosphate synthase: CYME_CMJ246C.

[Compounds on the reference map, across all species]
Pyruvate; Acetyl-CoA; D-Glyceraldehyde 3-phosphate; Isopentenyl diphosphate; Dimethylallyl diphosphate; Acetoacetyl-CoA; Geranyl diphosphate; Geranylgeranyl diphosphate; (S)-3-Hydroxy-3-methylglutaryl-CoA; (R)-Mevalonate; trans,trans-Farnesyl diphosphate; (R)-5-Phosphomevalonate; (2E,6E)-Farnesol; (R)-5-Diphosphomevalonate; all-trans-Hexaprenyl diphosphate; cis-1,4-Polyisoprene; 2-trans,6-trans-Farnesal; all-trans-Nonaprenyl diphosphate; all-trans-Octaprenyl diphosphate; all-trans-Heptaprenyl diphosphate; all-trans-Pentaprenyl diphosphate; Protein C-terminal S-farnesyl-L-cysteine; di-trans,poly-cis-Undecaprenyl diphosphate; Protein C-terminal S-farnesyl-L-cysteine methyl ester; Phytyl diphosphate; ditrans,polycis-Polyprenyl diphosphate; Polyprenol; 2-C-Methyl-D-erythritol 4-phosphate; 4-(Cytidine 5'-diphospho)-2-C-methyl-D-erythritol; 2-Phospho-4-(cytidine 5'-diphospho)-2-C-methyl-D-erythritol; 1-Deoxy-D-xylulose 5-phosphate; 2-C-Methyl-D-erythritol 2,4-cyclodiphosphate; 1-Hydroxy-2-methyl-2-butenyl 4-diphosphate; Isoprene; 2-cis,6-trans-Farnesyl diphosphate; all-trans-Decaprenyl diphosphate; trans,octacis-Decaprenyl diphosphate; Farnesylcysteine; 2-cis,6-cis-Farnesyl diphosphate; tritrans,heptacis-Undecaprenyl diphosphate; trans,polycis-Polyprenyl diphosphate; S-Farnesyl protein; trans,trans-Farnesyl phosphate; Isopentenyl phosphate; (R)-Mevalonate 3-phosphate; (R)-Mevalonate 3,5-bisphosphate; trans-Anhydromevalonate 5-phosphate

The pathway described above: Terpenoid backbone biosynthesis - Cyanidioschyzon merolae
KEGG pathway cme00900
Class: Metabolism > Metabolism of terpenoids and polyketides

Terpenoids, also known as isoprenoids, are a large class of natural products consisting of isoprene (C5) units. There are two biosynthetic pathways, the mevalonate pathway and the non-mevalonate pathway or the MEP/DOXP pathway, for the terpenoid building blocks: isopentenyl diphosphate (IPP) and dimethylallyl diphosphate (DMAPP). The action of prenyltransferases then generates higher-order building blocks: geranyl diphosphate (GPP), farsenyl diphosphate (FPP), and geranylgeranyl diphosphate (GGPP), which are the precursors of monoterpenoids (C10), sesquiterpenoids (C15), and diterpenoids (C20), respectively. Condensation of these building blocks gives rise to the precursors of sterols (C30) and carotenoids (C40). The MEP/DOXP pathway is absent in higher animals and fungi, but in green plants the MEP/DOXP and mevalonate pathways co-exist in separate cellular compartments. The MEP/DOXP pathway, operating in the plastids, is responsible for the formation of essential oil monoterpenes and linalyl acetate, some sesquiterpenes, diterpenes, and carotenoids and phytol. The mevalonate pathway, operating in the cytosol, gives rise to triterpenes, sterols, and most sesquiterpenes.

[Modules complete in this genome]
* C10-C20 isoprenoid biosynthesis, bacteria (M00364)
* C5 isoprenoid biosynthesis, non-mevalonate pathway (M00096)

[Related pathways]
* Glycolysis / Gluconeogenesis; Steroid biosynthesis; Ubiquinone and other terpenoid-quinone biosynthesis; Cysteine and methionine metabolism; N-Glycan biosynthesis; Carotenoid biosynthesis; Sesquiterpenoid and triterpenoid biosynthesis
